Organism: Zostera marina
Source: MapMan bin assignment (PLAZA 5.0)

Genes assigned to this bin (2):
- Zosma03g06890
- Zosma05g30340

MapMan bin: RNA processing > RNA surveillance > exosome complex > associated co-factor activities > Nuclear Exosome Targeting (NEXT) activation complex > RNA helicase component MTR4/HEN2
Identifier: 16.4.1.2.3.1
Parent bin: RNA processing > RNA surveillance > exosome complex > associated co-factor activities > Nuclear Exosome Targeting (NEXT) activation complex
